Organism: Solanum tuberosum
Source: MapMan bin assignment (PLAZA 5.0)

Genes assigned to this bin (2):
- LOC102592910 (protein TIFY 10A-like)
- LOC102580049 (protein TIFY 10A)

MapMan bin: Phytohormone action > jasmonic acid > perception and signal transduction > receptor complex > component JAZ
Identifier: 11.7.2.1.2
Parent bin: Phytohormone action > jasmonic acid > perception and signal transduction > receptor complex
